Lipoprotein biosynthesis (N-acyl transfer) in Neolewinella aurantiaca

Class: Protein modification. Proteins placed by automatic annotation (unreviewed entries).

Member: apolipoprotein N-acyltransferase (EC 2.3.1.269). Genes: lnt (FUA23_12120, A0A5C7FE80)
  N-terminal S-1,2-diacyl-sn-glyceryl-L-cysteinyl-[lipoprotein] + a glycerophospholipid = N-acyl-S-1,2-diacyl-sn-glyceryl-L-cysteinyl-[lipoprotein] + a 2-acyl-sn-glycero-3-phospholipid + H(+) [RHEA:48228]
